Organism: Paludibacter jiangxiensis. Proteins placed by automatic annotation (unreviewed entries).

Other members. Genes: PJIAN_1347 (A0A170YFK4)

Pathway: purine nucleoside salvage (purine metabolism) in Paludibacter jiangxiensis.
